S-adenosyl-L-methionine biosynthesis in Mucilaginibacter ginsenosidivorans

Class: Amino-acid biosynthesis. Proteins placed by automatic annotation (unreviewed entries).

Sub-pathway: S-adenosyl-L-methionine from L-methionine
Step 1 of 1: methionine adenosyltransferase (EC 2.5.1.6). Genes: metK (FRZ54_00860, A0A5B8UQ31)
  L-methionine + ATP + H2O = S-adenosyl-L-methionine + phosphate + diphosphate [RHEA:21080]
